Coenzyme A biosynthesis in Novispirillum itersonii

Class: Cofactor biosynthesis. Proteins placed by automatic annotation (unreviewed entries).

Sub-pathway: CoA from (R)-pantothenate
Step 1 of 5: pantothenate kinase (EC 2.7.1.33). Genes: coaX (FHS48_001962, A0A7W9ZFI8)
  (R)-pantothenate + ATP = (R)-4'-phosphopantothenate + ADP + H(+) [RHEA:16373]
Step 3 of 5: phosphopantothenoylcysteine decarboxylase (EC 4.1.1.36); phosphopantothenate--cysteine ligase (CTP) (EC 6.3.2.5). Genes: coaBC (FHS48_002125, A0A7W9ZFZ1)
  N-[(R)-4-phosphopantothenoyl]-L-cysteine + H(+) = (R)-4'-phosphopantetheine + CO2 [RHEA:16793]
  (R)-4'-phosphopantothenate + L-cysteine + CTP = N-[(R)-4-phosphopantothenoyl]-L-cysteine + CMP + diphosphate + H(+) [RHEA:19397]
Step 4 of 5: pantetheine-phosphate adenylyltransferase (EC 2.7.7.3). Genes: coaD (FHS48_002004, A0A7X0DM23)
  (R)-4'-phosphopantetheine + ATP + H(+) = 3'-dephospho-CoA + diphosphate [RHEA:19801]
Step 5 of 5: dephospho-CoA kinase (EC 2.7.1.24). Genes: coaE (FHS48_001157, A0A7X0DLZ3)
  3'-dephospho-CoA + ATP = ADP + CoA + H(+) [RHEA:18245]
